Organism: Propionibacterium freudenreichii subsp. shermanii CIRM-BIA1. Proteins placed by automatic annotation (unreviewed entries).

Sub-pathway: UDP-N-acetyl-alpha-D-glucosamine from N-acetyl-alpha-D-glucosamine 1-phosphate
Step 1 of 1: UDP-N-acetylglucosamine diphosphorylase (EC 2.7.7.23); glucosamine-1-phosphate N-acetyltransferase (EC 2.3.1.157). Genes: glmU (PFREUD_17410, D7GFE0)
  N-acetyl-alpha-D-glucosamine 1-phosphate + UTP + H(+) = UDP-N-acetyl-alpha-D-glucosamine + diphosphate [RHEA:13509]
  alpha-D-glucosamine 1-phosphate + acetyl-CoA = N-acetyl-alpha-D-glucosamine 1-phosphate + CoA + H(+) [RHEA:13725]

Pathway: UDP-N-acetyl-alpha-D-glucosamine biosynthesis (nucleotide-sugar biosynthesis) in Propionibacterium freudenreichii subsp. shermanii CIRM-BIA1.
